MapMan bin: Protein homeostasis > ubiquitin-proteasome system > ubiquitin-fold protein deconjugation > RUB deconjugation > COP9 signalosome complex > component CSN8
Species: Oryza sativa ssp. indica
Database: MapMan bin assignment (PLAZA 5.0)
Identifier: 19.2.3.3.1.8
Parent bin: Protein homeostasis > ubiquitin-proteasome system > ubiquitin-fold protein deconjugation > RUB deconjugation > COP9 signalosome complex

Genes assigned to this bin (1):
- OsR498G0408582200.01
